EMBL GEMs Paucisalibacillus globulus DSM 18846: Valine, leucine, and isoleucine metabolism
Organism: Paucisalibacillus globulus DSM 18846
6 reactions and 5 genes.
The model file names no subsystems; reactions are grouped by the subsystem or pathway that their identifiers have in BiGG, VMH, KEGG or MetaCyc, so a group may be only a fragment of its pathway.

- H2O + (S)-3-Hydroxyisobutyryl-CoA => CoA + H+ + 3-Hydroxy-2-methylpropanoate in the cytosol. 3-hydroxyisobutyryl-CoA hydrolase (EC 3.1.2.4), encoded by WP_036687854.1.
- O2 + 2 Isobutyryl-CoA => 2 H2O + 2 2-Methylprop-2-enoyl-CoA in the cytosol. Acyl CoA dehydrogenase  isobutyryl CoA (EC 1.3.99.2), encoded by WP_026907032.1 or WP_026907677.1.
- 2-Oxoglutarate + L-Isoleucine <=> (S)-3-Methyl-2-oxopentanoate + L-Glutamate in the cytosol. Isoleucine transaminase (EC 2.6.1.42), no gene assigned.
- H2O + L-Leucine + NAD+ <=> 4-Methyl-2-oxopentanoate + H+ + NADH + Ammonium in the cytosol. L leucine dehydrogenase (EC 1.4.1.9), encoded by WP_026906639.1.
- L-Threonine => 2-Oxobutanoate + Ammonium in the cytosol. L-threonine deaminase (EC 4.3.1.19), encoded by WP_026906752.1.
- H2O + NAD+ + L-Valine <=> 3-Methyl-2-oxobutanoate + H+ + NADH + Ammonium in the cytosol. Valine dehydrogenase (EC 1.4.1.23, 1.4.1.9), encoded by WP_026906639.1.